Organism: Parazoarcus communis SWub3 = DSM 12120. Proteins placed by automatic annotation (unreviewed entries).

Member: phosphatidylglycerol--prolipoprotein diacylglyceryl transferase (EC 2.5.1.145). Genes: lgt (DNK49_02115, A0A323V4H8)
  L-cysteinyl-[prolipoprotein] + a 1,2-diacyl-sn-glycero-3-phospho-(1'-sn-glycerol) = an S-1,2-diacyl-sn-glyceryl-L-cysteinyl-[prolipoprotein] + sn-glycerol 1-phosphate + H(+) [RHEA:56712]

Pathway: lipoprotein biosynthesis (diacylglyceryl transfer) (protein modification) in Parazoarcus communis SWub3 = DSM 12120.
